A KEGG organism pathway
Organism: Staphylococcus carnosus subsp. carnosus (Prokaryotes > Bacteria > Bacilli > Staphylococcus)
The steps and any description are KEGG's general ones. This genome's genes are matched to them by orthology.

## Genes
  secDF (SCA_1248): putative protein-export membrane protein SecDF [K12257]
  secE (SCA_0191): (P36253) Preprotein translocase secE subunit,InterPro: Protein secE/sec61-gamma protein; Hypothetical protein; Sca_0191 [K03073]
  secG (SCA_0430): putative preprotein translocase subunit SecG [K03075]
  SCA_2201: putative preprotein translocase secY subunit [K03076]
  secY (SCA_1715): preprotein translocase SecY subunit [K03076]
  SCA_1249: conserved hypothetical protein [K03210]
  SCA_1592: conserved hypothetical protein [K03217]
  SCA_2248: putative lipoprotein precursor [K03217]
  SCA_2197: putative preprotein translocase subunit SecA [K03070; EC 7.4.2.8]
  secA (SCA_0401): preprotein translocase secA subunit [K03070; EC 7.4.2.8]
  ftsY (SCA_0858): putative cell division protein FtsY [K03110]
  ffh' (SCA_0860): truncated signal recognition particle homolog (fragment 1) [K03106; EC 3.6.5.4]
  ffh'' (SCA_0861): truncated signal recognition particle homolog (fragment 2) [K03106; EC 3.6.5.4]
  tatA (SCA_2211A): putative sec-independent protein translocase [K03116]
  tatC (SCA_2212): putative sec-independant protein translocase [K03118]

This pathway is Bacterial secretion system - Staphylococcus carnosus subsp. carnosus.
KEGG pathway sca03070
Class: Environmental Information Processing > Membrane transport

Gram-negative bacteria secrete a wide range of proteins whose functions include biogenesis of organelles, such as pilli and flagella, nutrient acquisition, virulence, and efflux of drugs and other toxins. Six distinct secretion systems have been shown to mediate protein export through the inner and outer membranes of Gram-negative bacteria. These pathways are highly conserved throughout the Gram-negative bacterial species. In Gram-positive bacteria, secreted proteins are commonly translocated across the single membrane by the Sec pathway or the two-arginine (Tat) pathway.
